A KEGG organism pathway
Organism: Anoplopoma fimbria (sablefish) (Eukaryotes > Animals > Fishes > other Teleostei)
Genes are placed on KEGG's reference pathway by orthology. The organism may not use every step.

Genes
  skp1 (129113445): S-phase kinase-associated protein 1 [K03094]
  csnk2b (129097404): casein kinase II subunit beta [K03115]
  129110162: casein kinase II subunit beta [K03115]
  129103251: protein max-like isoform X1 [K04453]
  max (129107633): protein max isoform X1 [K04453]
  ep300a (129090942): histone acetyltransferase p300 isoform X1 [K04498; EC 2.3.1.48]
  crebbpa (129096534): LOW QUALITY PROTEIN: CREB-binding protein [K04498; EC 2.3.1.48]
  crebbpb (129097855): LOW QUALITY PROTEIN: CREB binding protein b [K04498; EC 2.3.1.48]
  ep300b (129099153): LOW QUALITY PROTEIN: histone acetyltransferase p300 [K04498; EC 2.3.1.48]
  tfdp1a (129104294): transcription factor Dp-1a [K04683]
  129097059: probable histone deacetylase 1-B [K06067; EC 3.5.1.98]
  129103215: probable histone deacetylase 1-B isoform X1 [K06067; EC 3.5.1.98]
  ube2d2 (129089694): ubiquitin-conjugating enzyme E2 D2 [K06689; EC 2.3.2.23]
  129089715: ubiquitin-conjugating enzyme E2-17 kDa-like [K06689; EC 2.3.2.23]
  129091974: ubiquitin-conjugating enzyme E2 2-like [K06689; EC 2.3.2.23]
  129091975: ubiquitin-conjugating enzyme E2-17 kDa-like [K06689; EC 2.3.2.23]
  ube2d1b (129093232): ubiquitin-conjugating enzyme E2 D1b isoform X1 [K06689; EC 2.3.2.23]
  ube2d4 (129100757): ubiquitin-conjugating enzyme E2 D4 [K06689; EC 2.3.2.23]
  129103272: ubiquitin-conjugating enzyme E2 D2-like [K06689; EC 2.3.2.23]
  bap1 (129105312): ubiquitin carboxyl-terminal hydrolase BAP1 isoform X1 [K08588; EC 3.4.19.12]
  yy1a (129103432): transcriptional repressor protein YY1a [K09201]
  yy1b (129107350): transcriptional repressor protein YY1b isoform X1 [K09201]
  e2f6 (129106839): transcription factor E2F2 isoform X1 [K09390]
  129106846: transcription factor E2F1-like isoform X1 [K09390]
  foxk2a (129091538): forkhead box protein K2 [K09404]
  foxk1 (129096528): forkhead box protein K1 [K09404]
  129098131: forkhead box protein K2-like [K09404]
  129114829: LOW QUALITY PROTEIN: forkhead box protein K1-like [K09404]
  ogt.1 (129090603): UDP-N-acetylglucosamine--peptide N-acetylglucosaminyltransferase 110 kDa subunit isoform X1 [K09667; EC 2.4.1.255]
  kdm2ab (129090595): lysine-specific demethylase 2A [K10276; EC 1.14.11.27]
  kdm2aa (129095249): lysine (K)-specific demethylase 2Aa isoform X1 [K10276; EC 1.14.11.27]
  kdm2ba (129101540): lysine (K)-specific demethylase 2Ba [K10276; EC 1.14.11.27]
  kdm2bb (129102138): lysine-specific demethylase 2B [K10276; EC 1.14.11.27]
  129096888: LOW QUALITY PROTEIN: E3 ubiquitin-protein ligase RING2-A-like [K10695; EC 2.3.2.27]
  rnf2 (129116478): E3 ubiquitin-protein ligase RING2 [K10695; EC 2.3.2.27]
  rbbp4 (129097070): histone-binding protein RBBP4 isoform X1 [K10752]
  129100156: histone-binding protein RBBP7 isoform X1 [K10752]
  129103353: histone-binding protein RBBP4 [K10752]
  ezh2 (129110715): histone-lysine N-methyltransferase EZH2 [K11430; EC 2.1.1.356]
  129095884: E3 SUMO-protein ligase CBX4 [K11452; EC 2.3.2.-]
  cbx4 (129098596): E3 SUMO-protein ligase CBX4 [K11452; EC 2.3.2.-]
  cbx7b (129091756): chromobox protein 7 [K11454]
  cbx7a (129098920): chromobox protein 7 [K11454]
  cbx8b (129096053): chromobox protein 8 [K11455]
  cbx8a (129098604): chromobox protein 8 [K11455]
  129096843: polyhomeotic-like protein 1 [K11456]
  phc1 (129109509): polyhomeotic-like protein 1 [K11456]
  phc2a (129099394): polyhomeotic-like protein 2 [K11457]
  phc2b (129105493): polyhomeotic-like protein 2 [K11457]
  phc3a (129089087): polyhomeotic-like protein 3 [K11458]
  phc3b (129110718): polyhomeotic-like protein 3 [K11458]
  bmi1a (129110838): polycomb group RING finger protein 4 [K11459]
  129096068: polycomb group RING finger protein 2 [K11460]
  129109102: polycomb protein SCMH1 [K11461]
  eed (129111830): polycomb protein EED [K11462]
  suz12b (129096199): polycomb protein SUZ12 [K11463]
  129098064: polycomb protein SUZ12 [K11463]
  129094834: sex comb on midleg-like protein 2 [K11465]
  scml2 (129100937): sex comb on midleg-like protein 2 [K11465]
  phf1 (129110014): PHD finger protein 1 [K11467]
  129108436: YY1-associated factor 2 [K11468]
  yaf2 (129112400): YY1-associated factor 2 [K11468]
  rybpb (129105688): RING1 and YY1-binding protein [K11469]
  pcgf6 (129092496): polycomb group RING finger protein 6 [K11470]
  asxl1 (129099942): additional sex combs-like protein [K11471]
  asxl2 (129103797): additional sex combs-like protein [K11471]
  jarid2b (129097263): protein Jumonji [K11478]
  aurkb (129090132): aurora kinase B [K11479; EC 2.7.11.1]
  mtf2 (129114518): metal-response element-binding transcription factor 2 isoform X1 [K11485]
  phf19 (129101452): PHD finger protein 19 isoform X1 [K11486]
  pcgf1 (129090270): polycomb group RING finger protein 1 [K11487]
  129089781: polycomb group RING finger protein 3 [K11488]
  pcgf5b (129092165): polycomb group RING finger protein 5 [K11489]
  129097178: chromobox protein 3 [K11586]
  cbx3b (129109604): chromobox protein 3 [K11586]
  129091250: DDB1- and CUL4-associated factor 7 [K11805]
  dcaf7 (129099156): DDB1- and CUL4-associated factor 7 [K11805]
  usp7 (129098054): ubiquitin carboxyl-terminal hydrolase 7 isoform X1 [K11838; EC 3.4.19.12]
  usp16 (129094148): ubiquitin carboxyl-terminal hydrolase 16 [K11844; EC 3.4.19.12]
  usp45 (129110273): ubiquitin carboxyl-terminal hydrolase 45 isoform X1 [K11844; EC 3.4.19.12]
  tex10 (129109383): pre-rRNA-processing protein IPI1 [K14827]
  129101224: COMPASS component SWD3 [K14963]
  wdr5 (129102323): COMPASS component SWD3 [K14963]
  hcfc1a (129106458): host cell factor 1a [K14966]
  ezh1 (129097979): histone-lysine N-methyltransferase EZH1 isoform X1 [K17451; EC 2.1.1.356]
  129108679: zinc finger protein aebp2-like [K17452]
  129112383: zinc finger protein aebp2-like [K17452]
  auts2a (129113359): autism susceptibility gene 2 protein [K23214]
  129104555: bcl-6 corepressor [K23215]
  129111968: methyl-CpG-binding domain protein 5 [K23219]
  bcorl1 (129090286): BCL-6 corepressor-like protein 1 [K26199]
  fbrs (129091342): fibrosin-1 [K26253]
  fbrsl1 (129101013): fibrosin-1-like protein [K26254]
  lcor (129095316): ligand-dependent corepressor [K26260]
  sfmbt1 (129105608): scm-like with four MBT domains protein [K26269]
  sfmbt2 (129112631): scm-like with four MBT domains protein [K26269]
  mbd6 (129100110): methyl-CpG-binding domain protein 6 [K26585]

This pathway is Polycomb repressive complex - Anoplopoma fimbria (sablefish).
KEGG pathway afb03083
Class: Genetic Information Processing > Chromosome
